A KEGG organism pathway
Organism: Harpia harpyja (harpy eagle) (Eukaryotes > Animals > Birds > Accipitriformes)
Projected from a reference pathway through KEGG orthologs, so not all of it need apply to this organism.
Only part of this genome's gene assignments is listed here.

Reactions:
cis-4-Hydroxy-D-proline => 1-Pyrroline-4-hydroxy-2-carboxylate. cis-4-Hydroxy-D-proline + Oxygen <=> 1-Pyrroline-4-hydroxy-2-carboxylate + Hydrogen peroxide (R04221, EC 1.4.3.3). Catalysed by D-amino-acid oxidase: DAO (128146308).
D-Ornithine => 5-Amino-2-oxopentanoic acid. D-Ornithine + H2O + Oxygen <=> 5-Amino-2-oxopentanoic acid + Ammonia + Hydrogen peroxide (R02457, EC 1.4.3.3). Catalysed by D-amino-acid oxidase: DAO.
D-Arginine => 5-Guanidino-2-oxopentanoate. D-Arginine + H2O + Oxygen <=> 5-Guanidino-2-oxopentanoate + Ammonia + Hydrogen peroxide (R02923, EC 1.4.3.3). Catalysed by D-amino-acid oxidase: DAO.
D-Aspartate => Oxaloacetate. D-Aspartate + H2O + Oxygen <=> Oxaloacetate + Ammonia + Hydrogen peroxide (R00359, EC 1.4.3.1). Catalysed by D-aspartate oxidase: DDO (128139194).
D-Glutamine => D-Glutamate. D-Glutamine + H2O <=> D-Glutamate + Ammonia (R01579, EC 3.5.1.2). Catalysed by glutaminase: GLS (128143804).
D-Glutamate => 5-Oxo-D-proline. D-Glutamate <=> 5-Oxo-D-proline + H2O (R01583, EC 4.2.1.48). Catalysed by D-glutamate cyclase: DGLUCY (128140186).
L-Serine <=> D-Serine (R00589, EC 5.1.1.18). Catalysed by serine racemase: SRR (128149102).
D-Serine <=> Pyruvate. D-Serine <=> Pyruvate + Ammonia (R00221, EC 4.3.1.18). Catalysed by D-serine ammonia-lyase: 128151452.
D-Proline => 1-Pyrroline-2-carboxylate. D-Proline + Oxygen <=> 1-Pyrroline-2-carboxylate + Hydrogen peroxide (R02894, EC 1.4.3.3). Catalysed by D-amino-acid oxidase: DAO.

The pathway described above: D-Amino acid metabolism - Harpia harpyja (harpy eagle)
KEGG pathway hhar00470
Class: Metabolism > Metabolism of other amino acids
